A KEGG organism pathway
Organism: Pseudomonas imrae (Prokaryotes > Bacteria > other Gammaproteobacteria > Pseudomonas)
The steps and any description are KEGG's general ones. This genome's genes are matched to them by orthology.
Only part of this genome's gene assignments is listed here.

[Reactions]
- L-Arginine <=> D-Arginine (R00567, EC 5.1.1.10). Catalysed by amino-acid racemase: alr (OQ460_23665).
- L-Alanine <=> D-Alanine (R00401, EC 5.1.1.1). Catalysed by alanine racemase: alr (OQ460_00030).
- L-Glutamine <=> D-Glutamine (R00579, EC 5.1.1.10). Catalysed by amino-acid racemase: alr.
- D-Glutamine => D-Glutamate. D-Glutamine + H2O <=> D-Glutamate + Ammonia (R01579, EC 3.5.1.2). Catalysed by glutaminase: glsB (OQ460_10835).
- D-Glutamate => UDP-N-acetylmuramoyl-L-alanyl-D-glutamate. ATP + UDP-N-acetylmuramoyl-L-alanine + D-Glutamate <=> ADP + Orthophosphate + UDP-N-acetylmuramoyl-L-alanyl-D-glutamate (R02783, EC 6.3.2.9). Catalysed by UDP-N-acetylmuramoylalanine--D-glutamate ligase: murD (OQ460_20815).
- L-Glutamate <=> D-Glutamate (R00260, EC 5.1.1.3). Catalysed by glutamate racemase: murI (OQ460_05365).
- L-Serine <=> D-Serine (R00589, EC 5.1.1.10). Catalysed by amino-acid racemase: alr.
- L-Ornithine <=> D-Ornithine (R00672, EC 5.1.1.10). Catalysed by amino-acid racemase: alr.
- L-Cysteine <=> D-Cysteine (R00903, EC 5.1.1.10). Catalysed by amino-acid racemase: alr.
- LL-2,6-Diaminoheptanedioate <=> meso-2,6-Diaminoheptanedioate (R02735, EC 5.1.1.7). Catalysed by diaminopimelate epimerase: dapF (OQ460_04390), dapF (OQ460_24780).
- L-Lysine <=> D-Lysine (R00460, EC 5.1.1.10). Catalysed by amino-acid racemase: alr.

Name of this pathway: D-Amino acid metabolism - Pseudomonas imrae
KEGG pathway pim00470
Class: Metabolism > Metabolism of other amino acids
